Pathway: Terpenoid backbone biosynthesis - Bradysia coprophila
KEGG pathway bcoo00900
Organism: Bradysia coprophila (Eukaryotes > Animals > Insects > Diptera)
Projected from a reference pathway through KEGG orthologs, so not all of it need apply to this organism.
Class: Metabolism > Metabolism of terpenoids and polyketides

C10-C20 isoprenoid biosynthesis, non-plant eukaryotes (module M00367, complete in this genome):
(1) Dimethylallyl diphosphate + Isopentenyl diphosphate => Geranyl diphosphate. Dimethylallyl diphosphate + Isopentenyl diphosphate <=> Diphosphate + Geranyl diphosphate (R01658, EC 2.5.1.1). Catalysed by farnesyl diphosphate synthase: Fpps (119079509); geranylgeranyl diphosphate synthase, type III: qm (119080490).
(2) Geranyl diphosphate + Isopentenyl diphosphate => trans,trans-Farnesyl diphosphate. Geranyl diphosphate + Isopentenyl diphosphate <=> Diphosphate + trans,trans-Farnesyl diphosphate (R02003, EC 2.5.1.10). Catalysed by farnesyl diphosphate synthase: Fpps; geranylgeranyl diphosphate synthase, type III: qm.
(3) trans,trans-Farnesyl diphosphate + Isopentenyl diphosphate => Geranylgeranyl diphosphate. trans,trans-Farnesyl diphosphate + Isopentenyl diphosphate <=> Diphosphate + Geranylgeranyl diphosphate (R02061, EC 2.5.1.29). Catalysed by geranylgeranyl diphosphate synthase, type III: qm.

C5 isoprenoid biosynthesis, mevalonate pathway (module M00095, partly present):
(1) Acetyl-CoA <=> Acetoacetyl-CoA. 2 Acetyl-CoA <=> CoA + Acetoacetyl-CoA (R00238, EC 2.3.1.9). Catalysed by acetyl-CoA C-acetyltransferase: Acat1 (119070663), Acat2 (119083075).
(2) Acetoacetyl-CoA + Acetyl-CoA => (S)-3-Hydroxy-3-methylglutaryl-CoA. (S)-3-Hydroxy-3-methylglutaryl-CoA + CoA <=> Acetyl-CoA + H2O + Acetoacetyl-CoA (R01978, EC 2.3.3.10). Catalysed by hydroxymethylglutaryl-CoA synthase: Hmgs (119081773).
(3) (S)-3-Hydroxy-3-methylglutaryl-CoA => (R)-Mevalonate. (R)-Mevalonate + CoA + 2 NADP+ <=> (S)-3-Hydroxy-3-methylglutaryl-CoA + 2 NADPH + 2 H+ (R02082, EC 1.1.1.34). Catalysed by hydroxymethylglutaryl-CoA reductase (NADPH): Hmgcr (119069314).
(4) (R)-Mevalonate => (R)-5-Phosphomevalonate. Reaction R02245. No gene is listed for this step.
(5) (R)-5-Phosphomevalonate => (R)-5-Diphosphomevalonate. ATP + (R)-5-Phosphomevalonate <=> ADP + (R)-5-Diphosphomevalonate (R03245, EC 2.7.4.2). Catalysed by phosphomevalonate kinase: 119076992, 119082545.
(6) (R)-5-Diphosphomevalonate => Isopentenyl diphosphate. ATP + (R)-5-Diphosphomevalonate <=> ADP + Orthophosphate + Isopentenyl diphosphate + CO2 (R01121, EC 4.1.1.33). Catalysed by diphosphomevalonate decarboxylase: Mvd (119068436).
(7) Isopentenyl diphosphate <=> Dimethylallyl diphosphate (R01123, EC 5.3.3.2). Catalysed by isopentenyl-diphosphate Delta-isomerase: Idi (119068418).

Further reactions:
  trans,trans-Farnesyl diphosphate => ditrans,polycis-Polyprenyl diphosphate. trans,trans-Farnesyl diphosphate + n Isopentenyl diphosphate <=> ditrans,polycis-Polyprenyl diphosphate + n Diphosphate (R05556, EC 2.5.1.87). Catalysed by ditrans,polycis-polyprenyl diphosphate synthase: 119067092, Dhdds (119074288); dehydrodolichyl diphosphate syntase complex subunit NUS1: Tango14 (119068125).
  (2E,6E)-Farnesol <=> 2-trans,6-trans-Farnesal. (2E,6E)-Farnesol + NADP+ <=> 2-trans,6-trans-Farnesal + NADPH + H+ (R03264, EC 1.1.1.216). Catalysed by NADP+-dependent farnesol dehydrogenase: 119074380, 119075080, 119075347, 119075967, 119076355, 119076794, 119080894, 119083286, 119084782, 119084790, 119084799.
  trans,trans-Farnesyl diphosphate => all-trans-Decaprenyl diphosphate. trans,trans-Farnesyl diphosphate + 7 Isopentenyl diphosphate <=> all-trans-Decaprenyl diphosphate + 7 Diphosphate (R09249, EC 2.5.1.91). Catalysed by decaprenyl-diphosphate synthase subunit 1: qless (119068173); decaprenyl-diphosphate synthase subunit 2: 119080451, 119080452, 119082023.
  trans,trans-Farnesyl diphosphate => S-Farnesyl protein. trans,trans-Farnesyl diphosphate + Protein-cysteine <=> S-Farnesyl protein + Diphosphate (R09844, EC 2.5.1.58). Catalysed by protein farnesyltransferase subunit beta: Fntb (119067009); protein farnesyltransferase/geranylgeranyltransferase type-1 subunit alpha: Fnta (119066707).
  S-Farnesyl protein => Protein C-terminal S-farnesyl-L-cysteine. S-Farnesyl protein + H2O <=> Protein C-terminal S-farnesyl-L-cysteine + Peptide (R09845, EC 3.4.24.84). Catalysed by STE24 endopeptidase: 119066894; intramembrane prenyl-peptidase: Sras (119068174).
  Protein C-terminal S-farnesyl-L-cysteine => Protein C-terminal S-farnesyl-L-cysteine methyl ester. S-Adenosyl-L-methionine + Protein C-terminal S-farnesyl-L-cysteine <=> S-Adenosyl-L-homocysteine + Protein C-terminal S-farnesyl-L-cysteine methyl ester (R04496, EC 2.1.1.100). Catalysed by protein-S-isoprenylcysteine O-methyltransferase: Icmt (119084221).
  Farnesylcysteine => 2-trans,6-trans-Farnesal. Farnesylcysteine + Oxygen + H2O <=> 2-trans,6-trans-Farnesal + L-Cysteine + Hydrogen peroxide (R09562, EC 1.8.3.5, 1.8.3.6). Catalysed by prenylcysteine oxidase / farnesylcysteine lyase: 119074618.

Modules complete in this genome:
  C10-C20 isoprenoid biosynthesis, non-plant eukaryotes (M00367)
